# Cell cycle organisation > cell cycle control > regulation > MuvB/DREAM regulatory complexes > E2F-DP dimer > component DPa/b

Organism: Allium sativum
Source: MapMan bin assignment (PLAZA 5.0)

Genes assigned to this bin (7):
Asa0G04987 Asa0G04988 Asa2G02870 Asa2G06359 Asa6G00658 Asa6G00659 Asa8G04906

Identifier: 13.1.2.1.4.2
Parent bin: Cell cycle organisation > cell cycle control > regulation > MuvB/DREAM regulatory complexes > E2F-DP dimer
